A KEGG organism pathway
Organism: Mustela lutreola (European mink) (Eukaryotes > Animals > Mammals > Carnivora)
Derived from the reference map by orthology, which does not show that the pathway is active here.

Interactions and regulation (reference wiring, genes placed by orthology):
Key: -> activation, -| inhibition, => induced expression, =| repressed expression, --- binding, -+- dissociation, ..> indirect effect, -/- lost interaction, ... state change.
CASP3 -> XKR9 group (XKR9, XKR7, XKR4, XKR6)
CASP3 -| ATP8A2 group (ATP8A2, ATP8A1, ATP11A, ATP11C, ATP11B, 131813534 [DRS2])
XKR9 group --- BSG
XKR9 group ... Phosphatidylserine
Phosphatidylserine --- MFGE8; GAS6; PROS1; ADGRB1; TIMD4 group (TIMD4, HAVCR1, HAVCR2, 131815656 [HAVCR1]); AGER; STAB1/STAB2
MFGE8 --- ITGAV
ITGAV --- ITGB3/ITGB5
ITGB3/ITGB5 --- PTK2
PTK2 phosphorylates BCAR1
BCAR1 --- CRKL/CRK
CRKL/CRK -> DOCK1 (binding/association)
DOCK1 -> RAC1
RAC1 -> ABCA1
GAS6 --- MERTK; AXL; TYRO3
MERTK -> MAPK1/MAPK3 (indirect effect)
MAPK1/MAPK3 => PTGS2; ATP2A2/ATP2A3/ATP2A1 (indirect effect)
PTGS2 -> Prostaglandin E2 (indirect effect)
Prostaglandin E2 -> PTGER2/PTGER4
PTGER2/PTGER4 -> CREB1 (indirect effect)
CREB1 => TGFB1
ATP2A2/ATP2A3/ATP2A1 -| CAMK2G group (CAMK2G, CAMK2D, CAMK2B, CAMK2A) (indirect effect)
CAMK2G group phosphorylates MAPK13 group (MAPK13, MAPK14, MAPK12, MAPK11)
MAPK13 group phosphorylates MAPKAPK2
MAPKAPK2 ... ALOX5 (phosphorylation)
AXL --- ELMO1
ELMO1 --- DOCK1
TYRO3 --- ELMO1
PROS1 --- MERTK; TYRO3
ADGRB1 --- ELMO1
TIMD4 group -> RAC1
AGER --- RAC1
STAB1/STAB2 --- GULP1
GULP1 -> RAC1
ATP8A2 group --- CDC50A/CDC50B/131825203 [TMEM30]
ATP8A2 group ... Phosphatidylserine
ATP --- P2RY2/P2RY6/P2RY12
UTP --- P2RY2/P2RY6/P2RY12
Sphingosine 1-phosphate --- S1PR1
S1PR1 -> NFATC2 group (NFATC2, NFATC1, NFATC3, NFATC4, 131838931 [NFATC3])
NFATC2 group => HIF1A/ARNT
HIF1A/ARNT => EPO
EPO --- EPOR
EPOR -> JAK2
JAK2 phosphorylates MAPK1/MAPK3
MAPK1/MAPK3 -> CEBPB
CEBPB => PPARG
PPARG --- RXRA
PPARG => MERTK; GAS6; MFGE8; CD36
CX3CL1 --- CX3CR1
CX3CR1 => MERTK (indirect effect)
THBS1 --- CD36
CD36 -> MAP2K1/MAP2K2 (indirect effect)
MAP2K1/MAP2K2 phosphorylates MAPK1/MAPK3
ANO6 group (ANO6, ANO3, ANO4, ANO5, ANO7, ANO9) ... Phosphatidylserine
CALR --- LRP1; C1QA/C1QB/C1QC
C1QA/C1QB/C1QC --- LRP1; SCARF1
LRP1 --- GULP1
SCARF1 --- GULP1
CD47 --- 131807938 [SIRPA_B1_G]
131807938 [SIRPA_B1_G] -> PTPN6; PTPN11; 131817546 [SIGLEC10]; PECAM1
131817546 [SIGLEC10] -> PTPN6; PTPN11
PECAM1 -> PTPN6
PECAM1 --- PECAM1
ADAM17/ADAM10/ADAM9 -| MERTK
MEGF10/MEGF11 --- C1QA/C1QB/C1QC; GULP1
RAB5A group (RAB5A, RAB5B, RAB5C, 131813200 [RAB5B]) --- TGFBRAP1 group (TGFBRAP1, VPS8, VPS11, VPS16, VPS18, VPS33A)
S-Adenosyl-L-methionine -> DNMT3A
DNMT3A -| DUSP8 group (DUSP8, DUSP4, DUSP7, DUSP5, DUSP16, DUSP2) (indirect effect)
DUSP8 group -| MAPK1/MAPK3
NAD+ -> SIRT1
SIRT1 -> PBX1
PBX1 => IL10
SLC66A1 ... L-Arginine
VPS11 group (VPS11, VPS16, VPS18, VPS33A, VPS39, VPS41) --- RAB7A/RAB7B
LIPA -> NR1H3/NR1H2; PPARD/PPARG
NR1H3/NR1H2 => 131816515 [ALOX15]; ABCA1; TGFB1
PLA2G15 -> PPARD/PPARG

Genes:
131818257: cytochrome b-c1 complex subunit Rieske, mitochondrial [K00411; EC 7.1.1.8]
131816515: polyunsaturated fatty acid lipoxygenase ALOX15 isoform X1 [K00460; EC 1.13.11.33]
ALOX5 (131828702): polyunsaturated fatty acid 5-lipoxygenase isoform X1 [K00461; EC 1.13.11.34]
LIPA (131830060): lysosomal acid lipase/cholesteryl ester hydrolase isoform X1 [K01052; EC 3.1.1.13]
ARG1 (131833799): arginase-1 [K01476; EC 3.5.3.1]
ARG2 (131836712): arginase-2, mitochondrial isoform X1 [K01476; EC 3.5.3.1]
ODC1 (131807375): ornithine decarboxylase [K01581; EC 4.1.1.17]
131810478: LOW QUALITY PROTEIN: antizyme inhibitor 2-like [K01581; EC 4.1.1.17]
131826959: ornithine decarboxylase [K01581; EC 4.1.1.17]
131831734: ornithine decarboxylase-like [K01581; EC 4.1.1.17]
CASP3 (131820467): caspase-3 [K02187; EC 3.4.22.56]
PANX1 (131839183): pannexin 1 [K03443]
PROS1 (131825228): protein S [K03908]
C1QA (131809889): complement C1q subcomponent subunit A isoform X1 [K03986]
C1QB (131809706): complement C1q subcomponent subunit B [K03987]
C1QC (131809941): complement C1q subcomponent subunit C [K03988]
CX3CR1 (131824350): CX3C chemokine receptor 1 [K04192]
PTGER2 (131836566): prostaglandin E2 receptor EP2 subtype [K04259]
PTGER4 (131831690): prostaglandin E2 receptor EP4 subtype isoform X1 [K04261]
P2RY2 (131807726): P2Y purinoceptor 2 [K04269]
P2RY6 (131807679): P2Y purinoceptor 6 isoform X1 [K04272]
S1PR1 (131809568): sphingosine 1-phosphate receptor 1 [K04288]
P2RY12 (131824982): P2Y purinoceptor 12 [K04298]
MAP2K1 (131835957): dual specificity mitogen-activated protein kinase kinase 1 isoform X1 [K04368; EC 2.7.12.2]
MAP2K2 (131823312): dual specificity mitogen-activated protein kinase kinase 2 [K04369; EC 2.7.12.2]
MAPK1 (131811758): mitogen-activated protein kinase 1 [K04371; EC 2.7.11.24]
MAPK3 (131820131): mitogen-activated protein kinase 3 [K04371; EC 2.7.11.24]
RAC1 (131819826): ras-related C3 botulinum toxin substrate 1 isoform X1 [K04392]
CASP7 (131830675): caspase-7 [K04397; EC 3.4.22.60]
CRKL (131811098): crk-like protein [K04438]
CRK (131816057): adapter molecule crk isoform X1 [K04438]
MAPK13 (131834189): mitogen-activated protein kinase 13 isoform X1 [K04441; EC 2.7.11.24]
MAPK14 (131834191): mitogen-activated protein kinase 14 isoform X1 [K04441; EC 2.7.11.24]
MAPK12 (131839655): mitogen-activated protein kinase 12 isoform X1 [K04441; EC 2.7.11.24]
MAPK11 (131839656): mitogen-activated protein kinase 11 [K04441; EC 2.7.11.24]
MAPKAPK2 (131814368): MAP kinase-activated protein kinase 2 isoform X1 [K04443; EC 2.7.11.1]
NFATC1 (131810821): nuclear factor of activated T-cells, cytoplasmic 1 isoform X1 [K04446]
JAK2 (131813137): tyrosine-protein kinase JAK2 [K04447; EC 2.7.10.2]
DUSP8 (131817821): dual specificity protein phosphatase 8 isoform X1 [K04459; EC 3.1.3.16, 3.1.3.48]
DUSP4 (131820545): dual specificity protein phosphatase 4 [K04459; EC 3.1.3.16, 3.1.3.48]
DUSP7 (131823995): dual specificity protein phosphatase 7 [K04459; EC 3.1.3.16, 3.1.3.48]
DUSP5 (131830702): dual specificity protein phosphatase 5 [K04459; EC 3.1.3.16, 3.1.3.48]
DUSP16 (131839029): dual specificity protein phosphatase 16 isoform X1 [K04459; EC 3.1.3.16, 3.1.3.48]
DUSP2 (131840467): dual specificity protein phosphatase 2 [K04459; EC 3.1.3.16, 3.1.3.48]
PPARD (131834203): peroxisome proliferator-activated receptor delta [K04504]
CAMK2G (131828816): calcium/calmodulin-dependent protein kinase type II subunit gamma isoform X1 [K04515; EC 2.7.11.17]
CAMK2D (131828862): calcium/calmodulin-dependent protein kinase type II subunit delta isoform X1 [K04515; EC 2.7.11.17]
CAMK2B (131829200): calcium/calmodulin-dependent protein kinase type II subunit beta isoform X1 [K04515; EC 2.7.11.17]
CAMK2A (131831765): calcium/calmodulin-dependent protein kinase type II subunit alpha isoform X1 [K04515; EC 2.7.11.17]
LRP1 (131838570): low-density lipoprotein receptor-related protein 1 (alpha-2-macroglobulin receptor) [K04550]
ADGRB1 (131827747): adhesion G protein-coupled receptor B1 isoform X1 [K04596]
SPHK1 (131816984): sphingosine kinase 1 isoform X1 [K04718; EC 2.7.1.91]
SPHK2 (131817451): sphingosine kinase 2 isoform X1 [K04718; EC 2.7.1.91]
EPOR (131823558): erythropoietin receptor [K05079]
AXL (131817490): AXL receptor tyrosine kinase [K05115; EC 2.7.10.1]
TYRO3 (131836147): TYRO3 protein tyrosine kinase 3 [K05116; EC 2.7.10.1]
MERTK (131840442): c-mer proto-oncogene tyrosine kinase [K05117; EC 2.7.10.1]
EPO (131819528): LOW QUALITY PROTEIN: erythropoietin [K05437]
IL10 (131815004): interleukin-10 [K05443]
GAS6 (131814057): growth arrest-specific protein 6 isoform X1 [K05464]
CX3CL1 (131818341): fractalkine [K05508]
ABCA1 (131813118): ATP-binding cassette, subfamily A (ABC1), member 1 [K05641]
PTPN6 (131838464): tyrosine-protein phosphatase non-receptor type 6 [K05697; EC 3.1.3.48]
PTK2 (131826363): focal adhesion kinase 1 isoform X1 [K05725; EC 2.7.10.2]
BCAR1 (131817944): LOW QUALITY PROTEIN: breast cancer anti-estrogen resistance protein 1 [K05726]
ATP2A2 (131811510): sarcoplasmic/endoplasmic reticulum calcium ATPase 2 [K05853; EC 7.2.2.10]
ATP2A3 (131816947): sarcoplasmic/endoplasmic reticulum calcium ATPase 3 isoform X1 [K05853; EC 7.2.2.10]
ATP2A1 (131819241): sarcoplasmic/endoplasmic reticulum calcium ATPase 1 [K05853; EC 7.2.2.10]
CREB1 (131827517): cyclic AMP-responsive element-binding protein 1 isoform X1 [K05870]
ADAM17 (131807398): disintegrin and metalloproteinase domain-containing protein 17 isoform X1 [K06059; EC 3.4.24.86]
PLA2G15 (131818519): phospholipase A2 group XV isoform X1 [K06129; EC 3.1.1.5]
CD36 (131829307): platelet glycoprotein 4 [K06259]
CD47 (131825167): leukocyte surface antigen CD47 isoform X1 [K06266]
PECAM1 (131816906): platelet endothelial cell adhesion molecule isoform X1 [K06471]
ITGAV (131826998): integrin alpha-V [K06487]
ITGB3 (131816001): integrin beta-3 [K06493]
BSG (131823153): basigin [K06535]
131807938: signal-regulatory protein beta-1-like isoform X1 [K06551]
ITGB5 (131824645): integrin beta-5 isoform X1 [K06588]
ADAM10 (131835865): disintegrin and metalloproteinase domain-containing protein 10 [K06704; EC 3.4.24.81]
131817546: sialic acid binding Ig-like lectin 10 [K06749]
ADAM9 (131820311): disintegrin and metalloproteinase domain-containing protein 9 [K06834; EC 3.4.24.-]
PTPN11 (131811048): tyrosine-protein phosphatase non-receptor type 11 isoform X1 [K07293; EC 3.1.3.48]
SLC2A1 (131809418): solute carrier family 2, facilitated glucose transporter member 1 [K07299]
RAB14 (131812291): ras-related protein Rab-14 [K07881]
RAB5A (131824499): ras-related protein Rab-5A [K07887]
131813200: ras-related protein Rab-5B [K07888]
RAB5B (131838623): ras-related protein Rab-5B [K07888]
RAB5C (131816225): ras-related protein Rab-5C [K07889]
RAB7A (131824289): ras-related protein Rab-7a [K07897; EC 3.6.5.2]
RAB7B (131814840): ras-related protein Rab-7b [K07898]
RAB17 (131827289): Ras-related protein Rab-17 [K07909]
CALR (131823596): calreticulin [K08057]
SLC16A1 (131810463): monocarboxylate transporter 1 [K08179]
131810547: monocarboxylate transporter 1-like [K08179]
HIF1A (131836655): hypoxia-inducible factor 1-alpha [K08268]
GPR132 (131837063): probable G-protein coupled receptor 132 [K08426]
RXRA (131813243): retinoic acid receptor RXR-alpha isoform X1 [K08524]
PPARG (131824235): peroxisome proliferator-activated receptor gamma isoform X1 [K08530]
NR1H2 (131817560): oxysterols receptor LXR-beta isoform X1 [K08535]
NR1H3 (131812350): oxysterols receptor LXR-alpha isoform X1 [K08536]
CPT1A (131816881): carnitine O-palmitoyltransferase 1, liver isoform isoform X1 [K08765; EC 2.3.1.21]
ARNT (131810360): aryl hydrocarbon receptor nuclear translocator isoform X1 [K09097]
PBX1 (131814516): pre-B-cell leukemia transcription factor 1 isoform X1 [K09355]
CEBPB (131807501): CCAAT/enhancer-binding protein beta [K10048]
CH25H (131830068): cholesterol 25-hydroxylase [K10223; EC 1.14.99.38]
SIRT1 (131828905): NAD-dependent protein deacetylase sirtuin-1 isoform X1 [K11411; EC 2.3.1.286]
PTGS2 (131814650): prostaglandin G/H synthase 2 [K11987; EC 1.14.99.1]
ELMO1 (131829620): engulfment and cell motility protein 1 isoform X1 [K12366]
SGK1 (131833777): serine/threonine-protein kinase Sgk1 isoform X1 [K13302; EC 2.7.11.1]
TGFB1 (131817494): transforming growth factor beta-1 proprotein isoform X1 [K13375]
DOCK1 (131830547): dedicator of cytokinesis protein 1 isoform X1 [K13708]
131813534: phospholipid-transporting ATPase [K14802; EC 7.6.2.1]
ATP8A2 (131813745): phospholipid-transporting ATPase [K14802; EC 7.6.2.1]
ATP8A1 (131824453): phospholipid-transporting ATPase [K14802; EC 7.6.2.1]
PLA2G6 (131839467): 85/88 kDa calcium-independent phospholipase A2 isoform X1 [K16343; EC 3.1.1.4]
THBS1 (131836095): thrombospondin-1 [K16857]
MFGE8 (131835619): lactadherin [K17253]
NFATC2 (131807426): nuclear factor of activated T-cells, cytoplasmic 2 isoform X1 [K17332]
NFATC3 (131818512): nuclear factor of activated T-cells, cytoplasmic 3 isoform X1 [K17333]
131838931: LOW QUALITY PROTEIN: nuclear factor of activated T-cells, cytoplasmic 3-like [K17333]
NFATC4 (131836414): nuclear factor of activated T-cells, cytoplasmic 4 isoform X1 [K17334]
DNMT3A (131807287): DNA (cytosine-5)-methyltransferase 3A isoform X1 [K17398; EC 2.1.1.37]
STAB2 (131839341): stabilin-2 [K19013]
STAB1 (131824014): stabilin-1 isoform X1 [K19020]
ANO5 (131810434): anoctamin-5 [K19480]
ANO3 (131810521): anoctamin-3 [K19498]
ANO4 (131839319): anoctamin-4 [K19499]
ANO6 (131838857): anoctamin-6 [K19500]
ANO7 (131827247): anoctamin-7 [K19501]
ANO9 (131818394): anoctamin-9 [K19503]
CPT1B (131839669): carnitine O-palmitoyltransferase 1, muscle isoform [K19523; EC 2.3.1.21]
CPT1C (131817459): carnitine O-palmitoyltransferase 1, brain isoform [K19524; EC 2.3.1.21]
AGER (131834310): receptor for advanced glycosylation end products [K19722]
TGFBRAP1 (131808326): vacuolar protein sorting-associated protein 3 [K20177]
VPS8 (131824778): vacuolar protein sorting-associated protein 8 [K20178]
VPS11 (131836915): vacuolar protein sorting-associated protein 11 homolog [K20179]
VPS16 (131807966): vacuolar protein sorting-associated protein 16 homolog [K20180]
VPS18 (131836130): vacuolar protein sorting-associated protein 18 homolog [K20181]
VPS33A (131811908): vacuolar protein sorting-associated protein 33A isoform X1 [K20182]
VPS39 (131836161): vam6/Vps39-like protein [K20183]
VPS41 (131829125): vacuolar protein sorting-associated protein 41 homolog isoform X1 [K20184]
131815656: hepatitis A virus cellular receptor 1 [K20413]
HAVCR1 (131831826): hepatitis A virus cellular receptor 1 [K20413]
HAVCR2 (131831828): hepatitis A virus cellular receptor 2 [K20414]
GULP1 (131827679): PTB domain-containing engulfment adapter protein 1 [K23285]
SLC66A1 (131810086): solute carrier family 66 (lysosomal lysine-arginine transporter), member 1 [K23678]
MEGF10 (131831987): multiple epidermal growth factor-like domains protein 10 [K24068]
MEGF11 (131835947): multiple epidermal growth factor-like domains protein 11 isoform X1 [K24068]
SCARF1 (131816162): scavenger receptor class F member 1 [K24318]
XKR7 (131807982): XK-related protein 4/6/7 [K26811]
XKR4 (131826824): XK-related protein 4/6/7 [K26811]
XKR6 (131833664): XK-related protein 4/6/7 [K26811]
XKR9 (131826723): XK-related protein 9 [K26814]
ATP11A (131813883): phospholipid-transporting ATPase [K26934; EC 7.6.2.1]
ATP11C (131820766): phospholipid-transporting ATPase [K26934; EC 7.6.2.1]
ATP11B (131824825): phospholipid-transporting ATPase [K26934; EC 7.6.2.1]
131825203: cell cycle control protein 50 [K26935]
CDC50A (131833680): cell cycle control protein 50 [K26935]
CDC50B (131836651): cell cycle control protein 50 [K26935]
TIMD4 (131831825): T-cell immunoglobulin and mucin domain-containing protein 4 [K26936]

Name of this pathway: Efferocytosis - Mustela lutreola (European mink)
KEGG pathway mlk04148
Class: Cellular Processes > Transport and catabolism
